Organism: Capsicum annuum
Source: MapMan bin assignment (PLAZA 5.0)

Genes assigned to this bin (3):
- CAN.G255.6
- CAN.G174.11
- CAN.G337.118

MapMan bin: Coenzyme metabolism > coenzyme A biosynthesis > dephospho-coenzyme A kinase
Identifier: 7.4.6
Parent bin: Coenzyme metabolism > coenzyme A biosynthesis
